Ubiquinone and other terpenoid-quinone biosynthesis - Micrococcus yunnanensis
KEGG pathway myu00130
Organism: Micrococcus yunnanensis (Prokaryotes > Bacteria > Actinomycetota > Micrococcus)
Derived from the reference map by orthology, which does not show that the pathway is active here.
Only part of this genome's gene assignments is listed here.
Class: Metabolism > Metabolism of cofactors and vitamins

## Menaquinone biosynthesis, chorismate (+ polyprenyl-PP) => menaquinol (module M00116, partly present)
1) Chorismate <=> Isochorismate (R01717, EC 5.4.4.2). Catalysed by menaquinone-specific isochorismate synthase: M8233_10230.
2) Isochorismate => 2-Succinyl-5-enolpyruvyl-6-hydroxy-3-cyclohexene-1-carboxylate. Isochorismate + 2-Oxoglutarate <=> 2-Succinyl-5-enolpyruvyl-6-hydroxy-3-cyclohexene-1-carboxylate + CO2 (R08165, EC 2.2.1.9). Catalysed by 2-succinyl-5-enolpyruvyl-6-hydroxy-3-cyclohexene-1-carboxylate synthase: menD (M8233_08490).
3) 2-Succinyl-5-enolpyruvyl-6-hydroxy-3-cyclohexene-1-carboxylate => (1R,6R)-6-Hydroxy-2-succinylcyclohexa-2,4-diene-1-carboxylate. Reaction R08166.
4) (1R,6R)-6-Hydroxy-2-succinylcyclohexa-2,4-diene-1-carboxylate => 2-Succinylbenzoate. 2-Succinylbenzoate + H2O <=> (1R,6R)-6-Hydroxy-2-succinylcyclohexa-2,4-diene-1-carboxylate (R04031, EC 4.2.1.113). Catalysed by o-succinylbenzoate synthase: M8233_08500.
5) 2-Succinylbenzoate => 2-Succinylbenzoyl-CoA. ATP + 2-Succinylbenzoate + CoA <=> AMP + Diphosphate + 2-Succinylbenzoyl-CoA (R04030, EC 6.2.1.26). Catalysed by o-succinylbenzoate---CoA ligase: M8233_08570.
6) 2-Succinylbenzoyl-CoA <=> 1,4-Dihydroxy-2-naphthoyl-CoA. 2-Succinylbenzoyl-CoA <=> 1,4-Dihydroxy-2-naphthoyl-CoA + H2O (R07263, EC 4.1.3.36). Catalysed by naphthoate synthase: M8233_08560.
7) 1,4-Dihydroxy-2-naphthoyl-CoA => 1,4-Dihydroxy-2-naphthoate. Reaction R07262.
8) 1,4-Dihydroxy-2-naphthoate + all-trans-Polyprenyl diphosphate => Demethylmenaquinol. all-trans-Polyprenyl diphosphate + 1,4-Dihydroxy-2-naphthoate <=> Demethylmenaquinol + Diphosphate + CO2 (R10757, EC 2.5.1.74). Catalysed by 1,4-dihydroxy-2-naphthoate polyprenyltransferase: M8233_08575.
9) Demethylmenaquinol => Menaquinol. Demethylmenaquinol + S-Adenosyl-L-methionine <=> Menaquinol + S-Adenosyl-L-homocysteine (R09736, EC 2.1.1.163). Catalysed by demethylmenaquinone methyltransferase / 2-methoxy-6-polyprenyl-1,4-benzoquinol methylase: M8233_10545.

## Further reactions
- 2-Methoxy-6-all-trans-polyprenyl-1,4-benzoquinol => 5-Methoxy-2-methyl-3-(all-trans-polyprenyl)benzene-1,4-diol. S-Adenosyl-L-methionine + 2-Methoxy-6-all-trans-polyprenyl-1,4-benzoquinol <=> S-Adenosyl-L-homocysteine + 5-Methoxy-2-methyl-3-(all-trans-polyprenyl)benzene-1,4-diol (R09737, EC 2.1.1.201). Catalysed by demethylmenaquinone methyltransferase / 2-methoxy-6-polyprenyl-1,4-benzoquinol methylase: M8233_10545.
- 2-Polyprenyl-6-methoxy-1,4-benzoquinone + S-Adenosyl-L-methionine <=> 2-Polyprenyl-3-methyl-6-methoxy-1,4-benzoquinone + S-Adenosyl-L-homocysteine (R08774). Catalysed by demethylmenaquinone methyltransferase / 2-methoxy-6-polyprenyl-1,4-benzoquinol methylase: M8233_10545.
